Kdo transfer to lipid IVA I

Organism: Cicer arietinum ICC4958
Source: Carietinum_icc4958Cyc enzyme list, placed on PMN pathways by enzyme name (computationally predicted pathway/genome database)

Identifier: KDOSYN-PWY
Pathway class: Kdo Transfer to Lipid IVA
Linked pathways: lipid A disaccharide (E. coli) -> lipid IVA biosynthesis; α-Kdo-(2->4)-α-Kdo-(2->6)-lipid IVA (E. coli) -> (Kdo)2-lipid A biosynthesis (E. coli); CMP-3-deoxy-β-D-manno-octulosonate -> CMP-3-deoxy-D-manno-octulosonate biosynthesis; lipid IVA (E. coli) -> lipid IVA biosynthesis
Evidence in the reference record: experimental

Steps:
1. CMP-3-deoxy-β-D-manno-octulosonate + lipid IVA (E. coli) => α-Kdo-(2→6)-lipid IVA (E. coli) + CMP + H+ (EC 2.4.99.12; KDOTRANS-RXN)
   enzyme: 3-deoxy-D-manno-octulosonic acid transferase, encoded by Ca_25413
2. CMP-3-deoxy-β-D-manno-octulosonate + α-Kdo-(2→6)-lipid IVA (E. coli) => α-Kdo-(2->4)-α-Kdo-(2->6)-lipid IVA (E. coli) + CMP + H+ (EC 2.4.99.13; KDOTRANS2-RXN)
   enzyme: KDO transferase, encoded by Ca_25413

Genes (1): Ca_25413
